# Biotin metabolism - Planococcus shixiaomingii
KEGG pathway pshx00780
Organism: Planococcus shixiaomingii (Prokaryotes > Bacteria > Bacilli > Planococcus)
The steps and any description are KEGG's general ones. This genome's genes are matched to them by orthology.
Only part of this genome's gene assignments is listed here.
Class: Metabolism > Metabolism of cofactors and vitamins

[Pimeloyl-ACP biosynthesis, BioC-BioH pathway, malonyl-ACP => pimeloyl-ACP (module M00572, partly present)]
Step 1: Malonyl-[acyl-carrier protein] => Malonyl-[acp] methyl ester. Reaction R09543.
Step 2: Malonyl-[acp] methyl ester => 3-Ketoglutaryl-[acp] methyl ester. Malonyl-[acp] methyl ester + Malonyl-[acyl-carrier protein] <=> 3-Ketoglutaryl-[acp] methyl ester + CO2 + Acyl-carrier protein (R10115, EC 2.3.1.179). Catalysed by 3-oxoacyl-[acyl-carrier-protein] synthase II: fabF (QWY21_09200), fabF (QWY21_13845).
Step 3: 3-Ketoglutaryl-[acp] methyl ester => 3-Hydroxyglutaryl-[acp] methyl ester. 3-Ketoglutaryl-[acp] methyl ester + NADPH + H+ <=> 3-Hydroxyglutaryl-[acp] methyl ester + NADP+ (R10116, EC 1.1.1.100). Catalysed by 3-oxoacyl-[acyl-carrier protein] reductase: fabG (QWY21_01520), QWY21_01985, QWY21_04375, QWY21_04955, QWY21_12515, fabG (QWY21_12795).
Step 4: 3-Hydroxyglutaryl-[acp] methyl ester => Enoylglutaryl-[acp] methyl ester. 3-Hydroxyglutaryl-[acp] methyl ester <=> Enoylglutaryl-[acp] methyl ester + H2O (R10117, EC 4.2.1.59). Catalysed by 3-hydroxyacyl-[acyl-carrier-protein] dehydratase: fabZ (QWY21_15505).
Step 5: Enoylglutaryl-[acp] methyl ester => Glutaryl-[acp] methyl ester. Enoylglutaryl-[acp] methyl ester + NADPH + H+ <=> Glutaryl-[acp] methyl ester + NADP+ (R10118, EC 1.3.1.10). Catalysed by enoyl-[acyl-carrier protein] reductase I: fabI (QWY21_13700).
Step 6: Glutaryl-[acp] methyl ester => 3-Ketopimeloyl-[acp] methyl ester. Glutaryl-[acp] methyl ester + Malonyl-[acyl-carrier protein] <=> 3-Ketopimeloyl-[acp] methyl ester + CO2 + Acyl-carrier protein (R10119, EC 2.3.1.179). Catalysed by 3-oxoacyl-[acyl-carrier-protein] synthase II: fabF.
Step 7: 3-Ketopimeloyl-[acp] methyl ester => 3-Hydroxypimeloyl-[acp] methyl ester. 3-Ketopimeloyl-[acp] methyl ester + NADPH + H+ <=> 3-Hydroxypimeloyl-[acp] methyl ester + NADP+ (R10120, EC 1.1.1.100). Catalysed by 3-oxoacyl-[acyl-carrier protein] reductase: fabG, QWY21_01985, QWY21_04375, QWY21_04955, QWY21_12515.
Step 8: 3-Hydroxypimeloyl-[acp] methyl ester => Enoylpimeloyl-[acp] methyl ester. 3-Hydroxypimeloyl-[acp] methyl ester <=> Enoylpimeloyl-[acp] methyl ester + H2O (R10121, EC 4.2.1.59). Catalysed by 3-hydroxyacyl-[acyl-carrier-protein] dehydratase: fabZ.
Step 9: Enoylpimeloyl-[acp] methyl ester => Pimeloyl-[acyl-carrier protein] methyl ester. Enoylpimeloyl-[acp] methyl ester + NADPH + H+ <=> Pimeloyl-[acyl-carrier protein] methyl ester + NADP+ (R10122, EC 1.3.1.10). Catalysed by enoyl-[acyl-carrier protein] reductase I: fabI.
Step 10: Pimeloyl-[acyl-carrier protein] methyl ester => Pimeloyl-[acyl-carrier protein]. Reaction R09725.

[Further reactions]
* Biotin => Biotinyl-5'-AMP. ATP + Biotin <=> Diphosphate + Biotinyl-5'-AMP (R01074, EC 6.3.4.15). Catalysed by BirA family transcriptional regulator, biotin operon repressor / biotin---[acetyl-CoA-carboxylase] ligase: QWY21_11795.
* Biotinyl-5'-AMP => Holo-[carboxylase]. Biotinyl-5'-AMP + Apo-[carboxylase] <=> AMP + Holo-[carboxylase] (R05145, EC 6.3.4.15). Catalysed by BirA family transcriptional regulator, biotin operon repressor / biotin---[acetyl-CoA-carboxylase] ligase: QWY21_11795.
